Pathway: Mitophagy - animal - Oxyura jamaicensis (ruddy duck)
KEGG pathway oja04137
Organism: Oxyura jamaicensis (ruddy duck) (Eukaryotes > Animals > Birds > Anseriformes)
Genes are placed on KEGG's reference pathway by orthology. The organism may not use every step.
Only part of this genome's gene assignments is listed here.
Class: Cellular Processes > Transport and catabolism

[Interactions and regulation (reference wiring, genes placed by orthology)]
AMFR activates the complex of RPS27A/UBC + MFN1 group (MFN1, MFN2, RHOT1, RHOT2, FKBP8) by ubiquitination.
TRAF2 activates the complex of RPS27A/UBC + MFN1 group by ubiquitination.
The complex of PINK1 + TOMM20 + TOMM7 activates SIAH1, ARIH1 and BECN1.
The complex of PINK1 + TOMM20 + TOMM7 activates PRKN by phosphorylation.
ARIH1 activates the complex of RPS27A/UBC + MFN1 group by ubiquitination.
SIAH1 activates the complex of RPS27A/UBC + MFN1 group by ubiquitination.
PRKN activates the complex of RPS27A/UBC + MFN1 group by ubiquitination.
PRKN inhibits MFN2.
PINK1 activates BCL2L1 by phosphorylation.
BCL2L1 inhibits PGAM5.
PGAM5 inhibits FUNDC1 by dephosphorylation.
FUNDC1 binds GABARAPL1 group (GABARAPL1, GABARAPL2, MAP1LC3B, MAP1LC3A).
MUL1/118157649 [MUL1] activates the complex of RPS27A/UBC + MFN1 group by ubiquitination.
TBK1 activates SQSTM1, CALCOCO2 and OPTN by phosphorylation.
CALCOCO2 binds GABARAPL1 group.
SQSTM1 binds GABARAPL1 group.
OPTN binds GABARAPL1 group.
USP8 activates PRKN.
USP30 inhibits MFN1 group.
MFN1 group binds TAX1BP1, SQSTM1, CALCOCO2 and OPTN.
TAX1BP1 binds GABARAPL1 group.
SRC inhibits FUNDC1 by phosphorylation.
ULK1 activates FUNDC1 and BNIP3 by phosphorylation.
BNIP3 binds GABARAPL1 group.
HRAS group (HRAS, KRAS, NRAS, MRAS, RRAS2) indirectly activates HIF1A.
HIF1A induces expression of BNIP3.
MAPK10/MAPK8/MAPK9 activates JUN by phosphorylation.
ATF4 induces expression of PRKN.
E2F1 induces expression of BNIP3.
FKBP8 binds GABARAPL1 group.
MUL1/118157649 [MUL1] binds GABARAPL1 group.
PHB2 binds GABARAPL1 group.
NLRX1 binds GABARAPL1 group.
MTX3/MTX2/MTX1 binds GABARAPL1 group.
RABGEF1 activates RAB5A/RAB5B/RAB5C.
The complex of MON1A + CCZ1 activates RAB7A/RAB7B.
PRKN indirectly activates MITF.
TBC1D15 activates RAB7A/RAB7B.

[Genes]
HRAS (118168008): GTPase HRas [K02833]
RPS27A (118164080): ubiquitin-small subunit ribosomal protein S27Ae [K02977]
TRAF2 (118175399): TNF receptor-associated factor 2 [K03173; EC 2.3.2.27]
ATF4 (118173885): cyclic AMP-dependent transcription factor ATF-4 [K04374]
MAPK10 (118166315): mitogen-activated protein kinase 8/9/10 (c-Jun N-terminal kinase) [K04440; EC 2.7.11.24]
MAPK8 (118169201): mitogen-activated protein kinase 8/9/10 (c-Jun N-terminal kinase) [K04440; EC 2.7.11.24]
MAPK9 (118173608): mitogen-activated protein kinase 8/9/10 (c-Jun N-terminal kinase) [K04440; EC 2.7.11.24]
JUN (118170843): transcription factor AP-1 [K04448]
SIAH1 (118172828): E3 ubiquitin-protein ligase SIAH1 [K04506; EC 2.3.2.27]
PRKN (118165313): parkin [K04556; EC 2.3.2.31]
BCL2L1 (118176798): Bcl-2-like 1 (apoptosis regulator Bcl-X) [K04570]
TBK1 (118173182): TANK-binding kinase 1 [K05410; EC 2.7.11.10]
PINK1 (118177087): PTEN induced putative kinase 1 [K05688; EC 2.7.11.1]
SRC (118176516): tyrosine-protein kinase Src [K05704; EC 2.7.10.2]
MFN2 (118177010): mitofusin 2 [K06030; EC 3.6.5.-]
KRAS (118156741): GTPase KRas [K07827]
NRAS (118178371): GTPase NRas [K07828]
RRAS2 (118168081): Ras-related protein R-Ras2 [K07830]
MRAS (118169947): Ras-related protein M-Ras [K07831]
RHOT1 (118175685): mitochondrial Rho GTPase 1 [K07870; EC 3.6.5.-]
RHOT2 (118174268): mitochondrial Rho GTPase 2 [K07871; EC 3.6.5.-]
RAB5A (118163112): Ras-related protein Rab-5A [K07887]
RAB5B (118158597): Ras-related protein Rab-5B [K07888]
RAB5C (118178983): Ras-related protein Rab-5C [K07889]
RAB7A (118173299): Ras-related protein Rab-7A [K07897; EC 3.6.5.2]
RAB7B (118178461): Ras-related protein Rab-7B [K07898]
HIF1A (118167444): hypoxia-inducible factor 1 alpha [K08268]
BECN1 (118178930): beclin [K08334]
GABARAPL1 (118158158): GABA(A) receptor-associated protein [K08341]
GABARAPL2 (118172495): GABA(A) receptor-associated protein [K08341]
UBC (118174948): ubiquitin B/C [K08770]
EIF2AK3 (118166250): eukaryotic translation initiation factor 2-alpha kinase 3 [K08860; EC 2.7.11.1]
FOXO3 (118163691): forkhead box protein O3 [K09408]
MITF (118173204): microphthalmia-associated transcription factor [K09455]
FKBP8 (118158498): FK506-binding protein 8 [K09574; EC 5.2.1.8]
MAP1LC3B (118172603): microtubule-associated protein 1 light chain [K10435]
MAP1LC3A (118176647): microtubule-associated protein 1 light chain [K10435]
AMFR (118172702): E3 ubiquitin-protein ligase AMFR [K10636; EC 2.3.2.36]
USP8 (118171984): ubiquitin carboxyl-terminal hydrolase 8 [K11839; EC 3.4.19.12]
USP30 (118174646): ubiquitin carboxyl-terminal hydrolase 30 [K11851; EC 3.4.19.12]
ARIH1 (118172314): ariadne-1 [K11968; EC 2.3.2.31]
NLRX1 (118177896): NLR family member X1 [K12653]
VCP (118155895): transitional endoplasmic reticulum ATPase [K13525]
118157106: transitional endoplasmic reticulum ATPase [K13525]
SQSTM1 (118173729): sequestosome 1 [K14381]
BNIP3 (118168829): BCL2/adenovirus E1B 19 kDa protein-interacting protein 3 [K15464]
PGAM5 (118175063): serine/threonine-protein phosphatase PGAM5 [K15637; EC 3.1.3.16]
118157649: E3 ubiquitin-protein ligase MUL1 [K15688; EC 2.3.2.27]
MUL1 (118177089): E3 ubiquitin-protein ligase MUL1 [K15688; EC 2.3.2.27]
PHB2 (118159189): prohibitin 2 [K17081]
E2F1 (118158131): transcription factor E2F1 [K17454]
TOMM20 (118163657): mitochondrial import receptor subunit TOM20 [K17770]
TOMM7 (118162270): mitochondrial import receptor subunit TOM7 [K17771]
MTX3 (118156380): metaxin [K17776]
MTX2 (118169549): metaxin [K17776]
MTX1 (118178298): metaxin [K17776]
ATG9B (118163287): autophagy-related protein 9 [K17907]
ATG9A (118169595): autophagy-related protein 9 [K17907]
FUNDC1 (118160889): FUN14 domain-containing protein 1 [K17986]
OPTN (118170077): optineurin [K19946]
RABGEF1 (118176158): Rab5 GDP/GTP exchange factor [K20131]
TBC1D15 (118171208): TBC1 domain family member 15 [K20168]
MON1A (118157814): vacuolar fusion protein MON1 [K20195]
TAX1BP1 (118161207): Tax1-binding protein 1 [K21347]
CALCOCO2 (118178867): calcium-binding and coiled-coil domain-containing protein 2 [K21348]
MFN1 (118171667): mitofusin 1 [K21356; EC 3.6.5.-]
ULK1 (118174789): serine/threonine-protein kinase ULK1 [K21357; EC 2.7.11.1]
CCZ1 (118174382): vacuolar fusion protein CCZ1, animal type [K27045]
